# Lipid metabolism > sphingolipid metabolism > sphingolipid transport > glycolipid transfer protein (GLTP)

Organism: Manihot esculenta
Source: MapMan bin assignment (MapMan store resource 540)

Genes assigned to this bin (3):
- LOC110601464 (glycolipid transfer protein 1)
- LOC110612354 (glycolipid transfer protein 1)
- LOC110609173 (glycolipid transfer protein 3)

Identifier: 5.4.4.2
Parent bin: Lipid metabolism > sphingolipid metabolism > sphingolipid transport
